Galactose metabolism in Mongoliibacter ruber

Class: Carbohydrate metabolism. Proteins placed by automatic annotation (unreviewed entries).

Member: UDP-glucose 4-epimerase (EC 5.1.3.2). Genes: CLW00_11479 (A0A2T0WEP3)
  UDP-alpha-D-glucose = UDP-alpha-D-galactose [RHEA:22168]
